Urate degradation in Microbacterium pygmaeum

Class: Purine metabolism. Proteins placed by automatic annotation (unreviewed entries).

Sub-pathway: (S)-allantoin from urate
Step 1 of 3: factor independent urate hydroxylase (EC 1.7.3.3). Genes: SAMN04489810_0373 (A0A1G7UGF1)
  urate + O2 + H2O = 5-hydroxyisourate + H2O2 [RHEA:21368]
